A KEGG organism pathway
Organism: Flavobacterium cyclinae (Prokaryotes > Bacteria > Bacteroidota > Flavobacterium)
Derived from the reference map by orthology, which does not show that the pathway is active here.

Reactions:
* N-Acetyl-L-glutamate 5-semialdehyde => N-Acetylornithine. N-Acetylornithine + 2-Oxoglutarate <=> N-Acetyl-L-glutamate 5-semialdehyde + L-Glutamate (R02283, EC 2.6.1.11). Catalysed by acetylornithine/N-succinyldiaminopimelate aminotransferase: LOS86_10385.
* Ammonia => L-Glutamine. ATP + L-Glutamate + Ammonia <=> ADP + Orthophosphate + L-Glutamine (R00253, EC 6.3.1.2). Catalysed by glutamine synthetase: LOS86_09615.
* L-Glutamine => Carbamoyl phosphate. 2 ATP + L-Glutamine + HCO3- + H2O <=> 2 ADP + Orthophosphate + L-Glutamate + Carbamoyl phosphate (R00575, EC 6.3.5.5). Catalysed by carbamoyl-phosphate synthase large subunit: carB (LOS86_04470); carbamoyl-phosphate synthase small subunit: carA (LOS86_11475).
* L-Glutamate <=> Ammonia. L-Glutamate + NADP+ + H2O <=> 2-Oxoglutarate + Ammonia + NADPH + H+ (R00248, EC 1.4.1.4). Catalysed by glutamate dehydrogenase (NADP+): gdhA (LOS86_13390), gdhA (LOS86_00760).
* L-Glutamine => Ammonia. L-Glutamine + H2O <=> L-Glutamate + Ammonia (R00256, EC 3.5.1.2, 6.3.5.5). Catalysed by glutaminase: LOS86_10560; carbamoyl-phosphate synthase large subunit: carB; carbamoyl-phosphate synthase small subunit: carA.
* 2-Oxoglutarate => L-Glutamate. L-Aspartate + 2-Oxoglutarate <=> Oxaloacetate + L-Glutamate (R00355, EC 2.6.1.1). Catalysed by aspartate aminotransferase: LOS86_10185, LOS86_02375.

The pathway described above: Arginine biosynthesis - Flavobacterium cyclinae
KEGG pathway fcc00220
Class: Metabolism > Amino acid metabolism
